# Flavone and flavonol biosynthesis - Daucus carota (carrot)
KEGG pathway dcr00944
Organism: Daucus carota (carrot) (Eukaryotes > Plants > Eudicots > Parsley family)
The steps and any description are KEGG's general ones. This genome's genes are matched to them by orthology.
Class: Metabolism > Biosynthesis of other secondary metabolites

Flavones and flavonols (3-hydroxyflavones) are common flavonoids in the plant kingdom. They are synthesized as part of the flavonoid modification pathways in aglycone and glucoside forms.

Reactions:
Apigenin => Luteolin. Apigenin + [Reduced NADPH---hemoprotein reductase] + Oxygen <=> Luteolin + [Oxidized NADPH---hemoprotein reductase] + H2O (R06537, EC 1.14.14.82). Catalysed by flavonoid 3'-monooxygenase: 108216209.
Kaempferol => Quercetin. Kaempferol + [Reduced NADPH---hemoprotein reductase] + Oxygen <=> Quercetin + [Oxidized NADPH---hemoprotein reductase] + H2O (R06538, EC 1.14.14.82). Catalysed by flavonoid 3'-monooxygenase: 108216209.
Isoquercitrin => Quercetin 3-O-beta-D-glucosyl-(1->2)-beta-D-glucoside. Isoquercitrin + UDP-glucose <=> Quercetin 3-O-beta-D-glucosyl-(1->2)-beta-D-glucoside + UDP (R06812, EC 2.4.1.239). Catalysed by flavonol-3-O-glucoside/galactoside glucosyltransferase: 108199156, 108206257, 108227883.
Kaempferol 3-O-glucoside => Kaempferol 3-O-beta-D-glucosyl-(1->2)-beta-D-glucoside. Kaempferol 3-O-glucoside + UDP-glucose <=> Kaempferol 3-O-beta-D-glucosyl-(1->2)-beta-D-glucoside + UDP (R06804, EC 2.4.1.239). Catalysed by flavonol-3-O-glucoside/galactoside glucosyltransferase: 108199156, 108206257, 108227883.
Kaempferol-3-O-galactoside => Kaempferol 3-O-beta-D-glucosylgalactoside. Kaempferol-3-O-galactoside + UDP-glucose <=> Kaempferol 3-O-beta-D-glucosylgalactoside + UDP (R08128, EC 2.4.1.-). Catalysed by flavonol-3-O-glucoside/galactoside glucosyltransferase: 108199156, 108206257, 108227883.
